Mineral absorption - Prionailurus bengalensis (leopard cat)
KEGG pathway pbg04978
Organism: Prionailurus bengalensis (leopard cat) (Eukaryotes > Animals > Mammals > Carnivora)
Genes are placed on KEGG's reference pathway by orthology. The organism may not use every step.
Class: Organismal Systems > Digestive system

[Interactions and regulation (reference wiring, genes placed by orthology)]
Calcitriol binds VDR.
VDR induces expression of SLC34A3/SLC34A2/SLC34A1, TRPV6, S100G, ATP2B1 group (ATP2B1, ATP2B4, ATP2B3, ATP2B2) and SLC8A3/SLC8A2/SLC8A1.
Calcium cation binds S100G.
S100G dissociates from Calcium cation.
Copper binds 122494234 [MT1_2].
122494234 [MT1_2] binds Zinc cation.
SLC40A1 binds HEPH/HEPHL1.
Fe3+ binds 122491973 [TF].
Copper binds ATOX1/122497486 [ATOX1].

[Genes]
HMOX1 (122473294): heme oxygenase 1 [K00510; EC 1.14.14.18]
122476799: ferritin heavy chain-like [K00522; EC 1.16.3.1]
122476877: ferritin heavy chain-like [K00522; EC 1.16.3.1]
122477732: ferritin heavy chain-like [K00522; EC 1.16.3.1]
122477923: ferritin heavy chain-like [K00522; EC 1.16.3.1]
122478024: ferritin heavy chain-like [K00522; EC 1.16.3.1]
122478037: ferritin heavy chain-like [K00522; EC 1.16.3.1]
122478051: ferritin heavy chain-like [K00522; EC 1.16.3.1]
FTH1 (122483873): ferritin heavy chain [K00522; EC 1.16.3.1]
122489064: ferritin heavy chain-like [K00522; EC 1.16.3.1]
122483012: sodium/potassium-transporting ATPase subunit gamma (FXYD domain-containing ion transport regulator 2) [K01538]
ATP1A4 (122476358): sodium/potassium-transporting ATPase subunit alpha-4 isoform X1 [K01539; EC 7.2.2.13]
122476359: sodium/potassium-transporting ATPase subunit alpha-2 [K01539; EC 7.2.2.13]
ATP1A1 (122480994): sodium/potassium-transporting ATPase subunit alpha-1 isoform X1 [K01539; EC 7.2.2.13]
ATP1A3 (122493969): sodium/potassium-transporting ATPase subunit alpha-3 isoform X1 [K01539; EC 7.2.2.13]
ATP1B1 (122476113): sodium/potassium-transporting ATPase subunit beta-1 [K01540]
ATP1B4 (122476925): protein ATP1B4 isoform X1 [K01540]
ATP1B2 (122484902): sodium/potassium-transporting ATPase subunit beta-2 isoform X1 [K01540]
ATP1B3 (122491913): sodium/potassium-transporting ATPase subunit beta-3 [K01540]
TRPV6 (122488440): transient receptor potential cation channel subfamily V member 6 [K04975]
TRPM6 (122475270): transient receptor potential cation channel subfamily M member 6 [K04981; EC 2.7.11.1]
TRPM7 (122468653): transient receptor potential cation channel subfamily M member 7 [K04982; EC 2.7.11.1]
CLCN2 (122491659): chloride channel 2 [K05011]
SLC6A19 (122495793): solute carrier family 6 (neurotransmitter transporter) member 19 [K05334]
SLC8A3 (122469262): sodium\/calcium exchanger 3 isoform X1 [K05849]
SLC8A2 (122493870): sodium\/calcium exchanger 2 isoform X1 [K05849]
SLC8A1 (122497232): sodium\/calcium exchanger 1 isoform X1 [K05849]
ATP2B1 (122472457): plasma membrane calcium-transporting ATPase 1 isoform X1 [K05850; EC 7.2.2.10]
ATP2B4 (122475856): plasma membrane calcium-transporting ATPase 4 isoform X1 [K05850; EC 7.2.2.10]
ATP2B3 (122477205): plasma membrane calcium-transporting ATPase 3 isoform X1 [K05850; EC 7.2.2.10]
ATP2B2 (122487504): plasma membrane calcium-transporting ATPase 2 isoform X1 [K05850; EC 7.2.2.10]
ATOX1 (122494062): copper chaperone [K07213]
122497486: copper chaperone [K07213]
122481449: plasma membrane ascorbate-dependent reductase CYBRD1 [K08370; EC 7.2.1.3]
VDR (122473330): vitamin D3 receptor isoform X1 [K08539]
SLC9A3 (122495882): solute carrier family 9 (sodium/hydrogen exchanger), member 3 [K12040]
122494054: ferritin light chain-like [K13625]
122495984: ferritin light chain-like [K13625]
SLC26A3 (122487740): solute carrier family 26 (chloride anion exchanger), member 3 [K14078]
122470385: sodium/glucose cotransporter 1-like [K14158]
122470400: sodium/glucose cotransporter 1 [K14158]
SLC46A1 (122485172): MFS transporter, PCFT/HCP family, solute carrier family 46 (folate transporter), member 1 [K14613]
SLC34A3 (122475285): solute carrier family 34 (sodium-dependent phosphate cotransporter) [K14683]
SLC34A2 (122478981): solute carrier family 34 (sodium-dependent phosphate cotransporter) [K14683]
SLC34A1 (122489993): solute carrier family 34 (sodium-dependent phosphate cotransporter) [K14683]
SLC40A1 (122481560): solute carrier family 40 (iron-regulated transporter), member 1 [K14685]
SLC31A1 (122474416): solute carrier family 31 (copper transporter), member 1 [K14686]
SLC30A1 (122476540): solute carrier family 30 (zinc transporter), member 1 [K14688]
SLC26A9 (122476512): solute carrier family 26 (sulfate anion transporter), member 9 [K14706]
SLC39A4 (122495936): solute carrier family 39 (zinc transporter), member 4 [K14710]
S100G (122477670): protein S100-G [K14734]
HEPH (122477387): hephaestin [K14735; EC 1.16.3.1]
HEPHL1 (122483205): ferroxidase HEPHL1 [K14735; EC 1.16.3.1]
122491973: inhibitor of carbonic anhydrase-like [K14736]
STEAP1 (122487850): metalloreductase STEAP1 isoform X1 [K14737; EC 1.16.1.-]
STEAP2 (122487853): metalloreductase STEAP2 [K14738; EC 1.16.1.-]
122494234: metallothionein-2 [K14739]
ATP7A (122477683): copper-transporting ATPase 1 isoform X1 [K17686; EC 7.2.2.8]
ATP7B (122481864): copper-transporting ATPase 2 isoform X1 [K17686; EC 7.2.2.8]
SLC11A2 (122473395): natural resistance-associated macrophage protein 2 [K21398]
HMOX2 (122471723): heme oxygenase 2 [K21418; EC 1.14.14.18]
